Organism: Mycobacterium angelicum. Proteins placed by automatic annotation (unreviewed entries).

Sub-pathway: iminoaspartate from L-aspartate (oxidase route)
Step 1 of 1: L-aspartate oxidase (EC 1.4.3.16). Genes: BST12_06465 (A0A1X0A158)
  L-aspartate + O2 = iminosuccinate + H2O2 [RHEA:25876]

Sub-pathway: nicotinate D-ribonucleotide from nicotinate
Step 1 of 1: nicotinate phosphoribosyltransferase (EC 6.3.4.21). Genes: BST12_12520 (A0A1W9ZUK0)
  5-phospho-alpha-D-ribose 1-diphosphate + nicotinate + ATP + H2O = nicotinate beta-D-ribonucleotide + ADP + phosphate + diphosphate [RHEA:36163]

Sub-pathway: quinolinate from iminoaspartate
Step 1 of 1: quinolinate synthase (EC 2.5.1.72). Genes: nadA (BST12_06460, A0A1X0A1P1)
  iminosuccinate + dihydroxyacetone phosphate = quinolinate + phosphate + 2 H2O + H(+) [RHEA:25888]

Sub-pathway: nicotinate D-ribonucleotide from quinolinate
Step 1 of 1: nicotinate-nucleotide diphosphorylase (carboxylating) (EC 2.4.2.19). Genes: BST12_06470 (A0A1X0A1A0)
  nicotinate beta-D-ribonucleotide + CO2 + diphosphate = quinolinate + 5-phospho-alpha-D-ribose 1-diphosphate + 2 H(+) [RHEA:12733]

Sub-pathway: deamido-NAD(+) from nicotinate D-ribonucleotide
Step 1 of 1: nicotinate-nucleotide adenylyltransferase (EC 2.7.7.18). Genes: nadD (BST12_17120, A0A1W9ZPF8)
  nicotinate beta-D-ribonucleotide + ATP + H(+) = deamido-NAD(+) + diphosphate [RHEA:22860]

Sub-pathway: NAD(+) from deamido-NAD(+) (L-Gln route)
Step 1 of 1: NAD(+) synthase (glutamine-hydrolyzing) (EC 6.3.5.1). Genes: nadE (BST12_17200, A0A1W9ZPM5)
  deamido-NAD(+) + L-glutamine + ATP + H2O = L-glutamate + AMP + diphosphate + NAD(+) + H(+) [RHEA:24384]

Pathway: NAD(+) biosynthesis (cofactor biosynthesis) in Mycobacterium angelicum.
